# Xylene degradation - Chitinophaga pendula
KEGG pathway chf00622
Organism: Chitinophaga pendula (Prokaryotes > Bacteria > Bacteroidota > Chitinophaga)
The steps and any description are KEGG's general ones. This genome's genes are matched to them by orthology.
Only part of this genome's gene assignments is listed here.
Class: Metabolism > Xenobiotics biodegradation and metabolism

## Reactions
  4-Methylcatechol => 2-Hydroxy-5-methyl-cis,cis-muconic semialdehyde. 4-Methylcatechol + Oxygen <=> 2-Hydroxy-5-methyl-cis,cis-muconic semialdehyde (R05295, EC 1.13.11.2). Catalysed by catechol 2,3-dioxygenase: KTO58_14395.
  2,3-Dihydroxytoluene => 2-Hydroxy-6-keto-2,4-heptadienoate. 2,3-Dihydroxytoluene + Oxygen <=> 2-Hydroxy-6-keto-2,4-heptadienoate (R04089, EC 1.13.11.2). Catalysed by catechol 2,3-dioxygenase: KTO58_14395.
